Carbohydrate-active enzymes of one genome, by CAZy family (locus or protein name [GenBank protein]).
Glycoside Hydrolases (GH) in 75 proteins; GlycosylTransferases (GT) in 41 proteins; Polysaccharide Lyases (PL) in 1 proteins; Carbohydrate Esterases (CE) in 5 proteins; Carbohydrate-Binding Modules (CBM) in 13 proteins

GH1 (8): C5707_011290 [QKE14429.1]; C5707_003300 [QKE12980.1]; C5707_008385 [QKE13891.1]; C5707_010420 [QKE14261.1]; C5707_011720 [QKE14506.1]; C5707_007100 (AscB) [QKE13656.1]; C5707_010335 [QKE14244.1]; C5707_024950 [QKE16913.1]
GH2 (2): C5707_001310 [QKE12621.1]; C5707_027960 (LacZ) [QKE17743.1]
GH3 (2): C5707_007060 (BglX) [QKE13649.1]; C5707_026730 (NagZ) [QKE17227.1]
GH4 (7): C5707_015685 [QKE15237.1]; C5707_018935 [QKE15820.1]; C5707_001770 [QKE12705.1]; C5707_018190 [QKE15684.1]; C5707_016060 [QKE15302.1]; C5707_027425 [QKE17358.1]; C5707_027810 [QKE17429.1]
GH5+CBM35 (1): C5707_010425 [QKE14262.1]
GH8 (2): C5707_015015 [QKE15112.1]; C5707_014975 (BcsZ) [QKE15105.1]
GH13 (4): C5707_005810 (AmyA) [QKE13427.1]; C5707_018945 (TreC) [QKE15822.1]; C5707_015255 [QKE15158.1]; C5707_002640 [QKE12857.1]
GH18 (1): C5707_027210 [QKE17316.1]
GH19 (1): C5707_008450 [QKE13904.1]
GH23 (7): C5707_012065 (MltC) [QKE14572.1]; C5707_017880 [QKE15625.1]; C5707_019980 (SltY) [QKE16005.1]; C5707_005190 (EmtA) [QKE13314.1]; C5707_008950 (MltF) [QKE13997.1]; C5707_022920 [QKE16548.1]; C5707_026130 [QKE17127.1]
GH23+CBM50+CBM50 (1): C5707_021240 (MltD) [QKE16233.1]
GH24 (5): C5707_009725 [QKE14134.1]; C5707_022815 [QKE16528.1]; C5707_026165 [QKE17134.1]; C5707_030060 [QKE18089.1]; C5707_025180 [QKE16953.1]
GH31 (2): C5707_015695 (YicI) [QKE15239.1]; C5707_024975 [QKE16918.1]
GH32 (2): C5707_023150 [QKE16591.1]; C5707_011350 [QKE17564.1]
GH33 (1): C5707_001435 [QKE12642.1]
GH36 (1): C5707_016640 [QKE15407.1]
GH37 (2): C5707_014910 (TreF) [QKE15094.1]; C5707_005180 [QKE13312.1]
GH42 (1): C5707_022355 [QKE16445.1]
GH43 (1): C5707_020645 [QKE16131.1]
GH43+CBM91 (2): C5707_012495 [QKE14647.1]; C5707_019280 [QKE15882.1]
GH53 (1): C5707_022350 [QKE16444.1]
GH77 (1): C5707_014485 (MalQ) [QKE15013.1]
GH78 (2): C5707_002910 [QKE12906.1]; C5707_002560 [QKE12844.1]
GH102 (1): C5707_010925 (MltA) [QKE14360.1]
GH103 (1): C5707_010245 (MltB) [QKE14226.1]
GH105 (1): C5707_005645 [QKE13400.1]
GH108 (1): C5707_009175 [QKE14040.1]
GH186 (2): C5707_026515 (MdoG) [QKE17190.1]; C5707_003210 [QKE12962.1]
GHnc (7): C5707_012315 [QKE14616.1]; C5707_015250 [QKE15157.1]; C5707_006245 [QKE13500.1]; C5707_027755 [QKE17419.1]; C5707_029585 [QKE17997.1]; C5707_028425 [QKE17817.1]; C5707_026685 (YceG) [QKE17219.1]
GT2 (10): C5707_006720 [QKE13584.1]; C5707_015385 (fragment) [QKE15181.1]; C5707_015035 (BcsA) [QKE15116.1]; C5707_014795 (ArnC) [QKE15072.1]; C5707_015465 [QKE15196.1]; C5707_015455 [QKE15194.1]; C5707_006700 [QKE13580.1]; C5707_018255 (PgaC) [QKE15697.1]; C5707_014985 (BcsA) [QKE17604.1]; C5707_026520 (MdoH) [QKE17191.1]
GT4 (4): C5707_015450 [QKE15193.1]; C5707_015445 [QKE15192.1]; C5707_006600 [QKE13561.1]; C5707_006605 [QKE13562.1]
GT4+GT4 (1): C5707_006610 [QKE13563.1]
GT5 (1): C5707_014535 (GlgA) [QKE15023.1]
GT9 (5): C5707_015440 (RfaQ) [QKE15191.1]; C5707_015415 (RfaC) [QKE15186.1]; C5707_015430 [QKE15189.1]; C5707_015410 (RfaF) [QKE15185.1]; C5707_027100 [QKE17724.1]
GT19 (1): C5707_021085 (LpxB) [QKE16210.1]
GT20 (1): C5707_005660 (OtsA) [QKE13403.1]
GT26 (1): C5707_017105 (RffM) [QKE15492.1]
GT28 (1): C5707_020545 (MurG) [QKE16112.1]
GT30 (1): C5707_015460 (WaaA) [QKE15195.1]
GT35 (2): C5707_014530 (GlgP) [QKE15022.1]; C5707_014490 (MalP) [QKE15014.1]
GT51 (4): C5707_008785 (PbpC) [QKE13965.1]; C5707_014390 (MrcA) [QKE14994.1]; C5707_020930 (MrcB) [QKE16181.1]; C5707_013540 (MtgA) [QKE14834.1]
GT56 (1): C5707_017095 [QKE15490.1]
GT73 (1): C5707_015420 [QKE15187.1]
GT83 (1): C5707_014780 (ArnT) [QKE15069.1]
GT111 (1): C5707_006710 [QKE13582.1]
GT119 (2): C5707_020540 (FtsW) [QKE16111.1]; C5707_024020 (MrdB) [QKE16756.1]
GT120 (1): C5707_017100 (WzyE) [QKE15491.1]
GT121 (1): C5707_015425 [QKE15188.1]
GTnc (1): C5707_006715 [QKE13583.1]
PL22 (1): C5707_011385 [QKE14446.1]
CE4 (1): C5707_002345 (PuuE) [QKE12805.1]
CE4+GH153 (1): C5707_018260 (PgaB) [QKE15698.1]
CE8 (1): C5707_024640 [QKE16852.1]
CE9 (1): C5707_024180 (NagA) [QKE16778.1]
CE11 (1): C5707_020575 (LpxC) [QKE16118.1]
CBM34+GH13 (1): C5707_021895 (MalZ) [QKE16354.1]
CBM41+CBM48+GH13 (1): C5707_020910 (PulA) [QKE16178.1]
CBM48+GH13 (2): C5707_014550 (GlgB) [QKE15026.1]; C5707_014545 (GlgX) [QKE15025.1]
CBM50 (4): C5707_011645 [QKE14492.1]; C5707_005555 (MepM) [QKE13382.1]; C5707_001990 (LysM) [QKE12741.1]; C5707_010600 (NlpD) [QKE14297.1]

The entry described above is Klebsiella pneumoniae BA2275.